# Protein biosynthesis > ribosome biogenesis > small ribosomal subunit (SSU) > SSU processome > pre-40S ribosomal subunit nuclear assembly > UtpB module > assembly factor (UTP12)

Organism: Oryza sativa Kitaake
Source: MapMan bin assignment (PLAZA 5.0)

Genes assigned to this bin (1):
- OsKitaake03g041500

Identifier: 17.1.3.2.1.3.3
Parent bin: Protein biosynthesis > ribosome biogenesis > small ribosomal subunit (SSU) > SSU processome > pre-40S ribosomal subunit nuclear assembly > UtpB module
